Organism: Tepidimonas alkaliphilus. Proteins placed by automatic annotation (unreviewed entries).

Sub-pathway: heme O from protoheme
Step 1 of 1: heme o synthase (EC 2.5.1.141). Genes: ctaB (Talka_01693, A0A554W6S5)
  heme b + (2E,6E)-farnesyl diphosphate + H2O = Fe(II)-heme o + diphosphate [RHEA:28070]

Pathway: heme O biosynthesis (porphyrin-containing compound metabolism) in Tepidimonas alkaliphilus.
